Oxidative phosphorylation in Mycobacterium tuberculosis H37Ra

Class: Energy metabolism. Proteins placed by automatic annotation (unreviewed entries).

Member: cytochrome-c oxidase (EC 7.1.1.9). Genes: ctaD (MRA_3075, A5U757)
  4 Fe(II)-[cytochrome c] + O2 + 8 H(+)(in) = 4 Fe(III)-[cytochrome c] + 2 H2O + 4 H(+)(out) [RHEA:11436]
